Organism: Myiagra hebetior. Proteins placed by automatic annotation (unreviewed entries).

Member: 4-hydroxybenzoate polyprenyltransferase (EC 2.5.1.39). Genes: Ubiad1 (MYIHEB_R07188, A0A7K9IWN1)
  all-trans-decaprenyl diphosphate + 4-hydroxybenzoate = 4-hydroxy-3-(all-trans-decaprenyl)benzoate + diphosphate [RHEA:44564]
  menadiol + (2E,6E,10E)-geranylgeranyl diphosphate = menaquinol-4 + diphosphate [RHEA:74083]
Other members. Genes: Coq8a (MYIHEB_R01668, A0A7K9J371), Coq9 (MYIHEB_R03446, A0A7K9J3C5)

Pathway: ubiquinone biosynthesis (cofactor biosynthesis) in Myiagra hebetior.
